Tetrahydrofolate biosynthesis in Coxiella burnetii RSA 493

Class: Cofactor biosynthesis. Proteins placed by automatic annotation (unreviewed entries).

Sub-pathway: 7,8-dihydrofolate from 2-amino-4-hydroxy-6-hydroxymethyl-7,8-dihydropteridine diphosphate and 4-aminobenzoate
Step 2 of 2: tetrahydrofolate synthase (EC 6.3.2.17); dihydrofolate synthase (EC 6.3.2.12). Genes: folC (CBU_0894, Q83D50)
  (6S)-5,6,7,8-tetrahydrofolyl-(gamma-L-Glu)(n) + L-glutamate + ATP = (6S)-5,6,7,8-tetrahydrofolyl-(gamma-L-Glu)(n+1) + ADP + phosphate + H(+) [RHEA:10580]
  7,8-dihydropteroate + L-glutamate + ATP = 7,8-dihydrofolate + ADP + phosphate + H(+) [RHEA:23584]
  10-formyltetrahydrofolyl-(gamma-L-Glu)(n) + L-glutamate + ATP = 10-formyltetrahydrofolyl-(gamma-L-Glu)(n+1) + ADP + phosphate + H(+) [RHEA:51904]
  (6R)-5,10-methylenetetrahydrofolyl-(gamma-L-Glu)(n) + L-glutamate + ATP = (6R)-5,10-methylenetetrahydrofolyl-(gamma-L-Glu)(n+1) + ADP + phosphate + H(+) [RHEA:51912]

Sub-pathway: 5,6,7,8-tetrahydrofolate from 7,8-dihydrofolate
Step 1 of 1: dihydrofolate reductase (EC 1.5.1.3). Genes: folA (CBU_1993, Q83AB2)
  (6S)-5,6,7,8-tetrahydrofolate + NADP(+) = 7,8-dihydrofolate + NADPH + H(+) [RHEA:15009]

Not placed at a step:
Other members. Genes: folK-2 (CBU_0287, Q83EM8)
